Lipid metabolism > glycerolipid biosynthesis > phosphatidylcholine > acyl-CoA:lysophosphatidylcholine acyltransferase
Tripterygium wilfordii, MapMan bin assignment (PLAZA 5.0)

Identifier: 5.2.5.6
Parent bin: Lipid metabolism > glycerolipid biosynthesis > phosphatidylcholine

Genes assigned to this bin (2):
- TWI15G0596
- TWI60G0357
